NAD(+) biosynthesis in Pigmentiphaga aceris

Class: Cofactor biosynthesis. Proteins placed by automatic annotation (unreviewed entries).

Sub-pathway: iminoaspartate from L-aspartate (dehydrogenase route)
Step 1 of 1: aspartate dehydrogenase (EC 1.4.1.21). Genes: nadX (FXN63_21690, A0A5C0B5P2)
  L-aspartate + NADP(+) + H2O = oxaloacetate + NH4(+) + NADPH + H(+) [RHEA:11784]
  L-aspartate + NAD(+) + H2O = oxaloacetate + NH4(+) + NADH + H(+) [RHEA:11788]

Sub-pathway: nicotinate D-ribonucleotide from nicotinate
Step 1 of 1: nicotinate phosphoribosyltransferase (EC 6.3.4.21). Genes: pncB (FXN63_15595, A0A5C0AZR2)
  5-phospho-alpha-D-ribose 1-diphosphate + nicotinate + ATP + H2O = nicotinate beta-D-ribonucleotide + ADP + phosphate + diphosphate [RHEA:36163]

Sub-pathway: deamido-NAD(+) from nicotinate D-ribonucleotide
Step 1 of 1: nicotinate-nucleotide adenylyltransferase (EC 2.7.7.18). Genes: nadD (FXN63_17270, A0A5C0B3U3)
  nicotinate beta-D-ribonucleotide + ATP + H(+) = deamido-NAD(+) + diphosphate [RHEA:22860]

Sub-pathway: NAD(+) from deamido-NAD(+) (L-Gln route)
Step 1 of 1: NAD(+) synthase (glutamine-hydrolyzing) (EC 6.3.5.1). Genes: nadE (FXN63_18180, A0A5C0B2X7)
  deamido-NAD(+) + L-glutamine + ATP + H2O = L-glutamate + AMP + diphosphate + NAD(+) + H(+) [RHEA:24384]

Sub-pathway: NAD(+) from deamido-NAD(+) (ammonia route)
Step 1 of 1: NAD(+) synthase (EC 6.3.1.5). Genes: nadE (FXN63_24470, A0A5C0B460)
  deamido-NAD(+) + NH4(+) + ATP = AMP + diphosphate + NAD(+) + H(+) [RHEA:21188]

Sub-pathway: quinolinate from L-kynurenine
Step 2 of 3: kynureninase (EC 3.7.1.3). Genes: kynU (FXN63_08180, A0A5C0AYB6)
  3-hydroxy-L-kynurenine + H2O = 3-hydroxyanthranilate + L-alanine + H(+) [RHEA:25143]
  L-kynurenine + H2O = anthranilate + L-alanine + H(+) [RHEA:16813]
